CRISPR-Cas system in Sulfidibacter corallicola M133

Genome GCF_017498545.1 (Acidobacteriota); 14 of 46 orthologous groups present.

- Cas3, CRISPR-Cas type I system-associated endonuclease/helicase Cas3 (COG1203): J3U87_RS00640 (WP_237381089.1, 838 aa), J3U87_RS27250 (WP_237378944.1, 946 aa)
- Csm3, CRISPR-Cas system type III CSM-effector complex subunit Csm3, RAMP superfamily Cas7 group (COG1337): J3U87_RS29555 (WP_237379393.1, 293 aa), J3U87_RS29560 (WP_237379394.1, 299 aa), J3U87_RS29565 (WP_237379395.1, 272 aa), J3U87_RS29575 (WP_237379397.1, 633 aa), J3U87_RS33485 (WP_237380341.1, 223 aa), J3U87_RS33495 (WP_237380345.1, 588 aa), J3U87_RS33505 (WP_237380348.1, 787 aa)
- Cas2, CRISPR/Cas system-associated endoribonuclease Cas2 (COG1343): J3U87_RS00655 (WP_237384465.1, 94 aa)
- Cas10, CRISPR/Cas system-associated protein Cas10, large subunit of type III CRISPR-Cas systems, contains HD superfamily nuclease domain (COG1353): J3U87_RS29580 (WP_237379398.1, 598 aa), J3U87_RS33480 (WP_237380339.1, 608 aa)
- Cas4, CRISPR/Cas system-associated exonuclease Cas4, RecB family (COG1468): J3U87_RS00660 (WP_237381092.1, 192 aa)
- Cas1, CRISPR-Cas system-associated integrase Cas1 (COG1518): J3U87_RS00650 (WP_237381091.1, 336 aa), J3U87_RS27220 (WP_237378938.1, 306 aa)
- Cas5, CRISPR/Cas system-associated protein Cas5, RAMP superfamily (COG1688): J3U87_RS00635 (WP_237381088.1, 236 aa)
- Cas7, CRISPR-Cas system type I effector complex subunit Cas7,  RAMP superfamily (COG3649): J3U87_RS00630 (WP_237381087.1, 290 aa)
- Cas6a, CRISPR/Cas system endoribonuclease Cas6, RAMP superfamily (COG5551): J3U87_RS04240 (WP_237381787.1, 354 aa)
- Cas6e, CRISPR-Cas system endoribonuclease Cas6e, RAMP superfamily (COG5934): J3U87_RS27235 (WP_237378941.1, 348 aa)
- Cas8b1, CRISPR-Cas system type I-B effector complex large subunit Cas8b1 (COG5938): J3U87_RS00625 (WP_237381086.1, 616 aa)
- Cas8e, CRISPR-Cas system type I-E effector complex large subunit Cas8e (COG5942): J3U87_RS27245 (WP_237378943.1, 539 aa)
- Cse2gr11, CRISPR-Cas system type I-E effector complex small subunit Cse2 (COG5949): J3U87_RS27240 (WP_237378942.1, 181 aa)
- Csx10gr5, CRISPR-Cas system type II-D effector complex subunit Csx10, RAMP superfamily Cas5 group (COG5950): J3U87_RS29575 (WP_237379397.1, 633 aa), J3U87_RS33490 (WP_237380343.1, 570 aa)
Not found in this genome: Csm5 (COG1332), Cmr4 (COG1336), Cmr1 (COG1367), Csm2 (COG1421), Csx1 (COG1517), Csm4 (COG1567), Cas6 (COG1583), Cmr6 (COG1604), Cmr3 (COG1769), Cas7 (COG1857), Cas3 (COG2254), Cmr5 (COG3337), Csa3 (COG3415), Cas9 (COG3513), Csm6 (COG4006), Cas4 (COG4343), Cas10d (COG5930), Cas12a (COG5931), Cas3f (COG5932), Cas5f (COG5933), Cas6f (COG5935), Cas7f (COG5936), Cas8a4 (COG5937), Cas8b2 (COG5939), Cas8b3 (COG5940), Cas8c (COG5941), Cas8f (COG5943), Cas8g1 (COG5944), Csb1gr7 (COG5945), Csb5gr5 (COG5946), Csc1gr5 (COG5947), Csc2gr7 (COG5948)
